One subsystem of EMBL GEMs Microvirgula aerodenitrificans DSM 15089, a genome-scale metabolic model of Microvirgula aerodenitrificans DSM 15089: 3 reactions and 5 genes.
The model file names no subsystems; reactions are grouped by the subsystem or pathway that their identifiers have in BiGG, VMH, KEGG or MetaCyc, so a group may be only a fragment of its pathway.

- Fumarate + Menaquinol 6 → Succinate + Menaquinone 6 in the cytosol. FRD5 (EC 1.3.99.1), encoded by WP_028499709.1 and WP_028499710.1 and WP_084300143.1.
- NAD+ + Dihydrolipoamide → H+ + NADH + Lipoamide in the cytosol. Pyruvate dehydrogenase (dihydrolipoamide dehydrogenase) reversible (EC 1.8.1.4), encoded by WP_028500671.1.
- 2-Oxoglutarate + H+ + Lipoamide ⇌ CO2 + S Succinyldihydrolipoamide in the cytosol. Oxoglutarate dehydrogenase (lipoamide) (EC 1.2.4.2), encoded by WP_028500674.1.

Subsystem: TCA cycle